Pathway: nalbuphine pharmacodynamics pathway
Species: Chlorocebus sabaeus
Database: Rat Genome Database Pathway Ontology annotations
Description: The pathway of nalbuphine-target interaction and of the biochemical or physiological responses to drug. Genetic variations can cause differences in the response of the organism to the drug.
Identifier: PW:0001921
Parent terms: is a nalbuphine drug pathway
Evidence codes: ISO sequence orthology

Genes annotated directly: ISO from SMPDB (31):
ADRA1A ATP1A1 ATP1A2 ATP1A3 ATP1A4 ATP1B1 ATP1B2 ATP1B3 ATP1B4 CACNA1A CACNA2D2 CACNB1 CHRNA4 CHRNB2 DRD1 FXYD2 GRIN1 GRIN2A GRIN3A HTR1A KCND2 KCNIP2 OPRK1 OPRM1 PCSK2
POMC SCN10A SCN1B SLC6A2 SLC6A3 SLC6A4
